Pyridoxine 5'-phosphate biosynthesis in Lentzea alba

Class: Cofactor biosynthesis. Proteins placed by automatic annotation (unreviewed entries).

Sub-pathway: pyridoxine 5'-phosphate from D-erythrose 4-phosphate
Step 3 of 5: phosphoserine transaminase (EC 2.6.1.52). Genes: serC (G7043_10160, A0A7C9RPQ6)
  4-(phosphooxy)-L-threonine + 2-oxoglutarate = (R)-3-hydroxy-2-oxo-4-phosphooxybutanoate + L-glutamate [RHEA:16573]
  O-phospho-L-serine + 2-oxoglutarate = 3-phosphooxypyruvate + L-glutamate [RHEA:14329]
